# Inositol phosphate metabolism - Mycobacteroides salmoniphilum
KEGG pathway msal00562
Organism: Mycobacteroides salmoniphilum (Prokaryotes > Bacteria > Actinomycetota > Mycobacteroides)
The steps and any description are KEGG's general ones. This genome's genes are matched to them by orthology.
Class: Metabolism > Carbohydrate metabolism

[Reactions]
- 1D-myo-Inositol 3-phosphate => myo-Inositol. 1D-myo-Inositol 3-phosphate + H2O <=> myo-Inositol + Orthophosphate (R01187, EC 3.1.3.25). Catalysed by myo-inositol-1(or 4)-monophosphatase: impA (DSM43276_02357), suhB (DSM43276_02787).
- Inositol 1-phosphate => myo-Inositol. Inositol 1-phosphate + H2O <=> myo-Inositol + Orthophosphate (R01185, EC 3.1.3.25). Catalysed by myo-inositol-1(or 4)-monophosphatase: impA, suhB.
- 3-Oxopropanoate => Acetyl-CoA. 3-Oxopropanoate + CoA + NAD+ <=> Acetyl-CoA + CO2 + NADH + H+ (R00705, EC 1.2.1.18, 1.2.1.27). Catalysed by malonate-semialdehyde dehydrogenase (acetylating) / methylmalonate-semialdehyde dehydrogenase: mmsA (DSM43276_01057).
- 3-Oxopropanoate => Acetyl-CoA. 3-Oxopropanoate + CoA + NADP+ <=> Acetyl-CoA + CO2 + NADPH + H+ (R00706, EC 1.2.1.18). Catalysed by malonate-semialdehyde dehydrogenase (acetylating) / methylmalonate-semialdehyde dehydrogenase: mmsA.
- Glycerone phosphate => D-Glyceraldehyde 3-phosphate. D-Glyceraldehyde 3-phosphate <=> Glycerone phosphate (R01015, EC 5.3.1.1). Catalysed by triosephosphate isomerase (TIM): tpiA (DSM43276_02475).
- 1D-myo-Inositol 3-phosphate => 1-Phosphatidyl-1D-myo-inositol 3-phosphate. 1D-myo-Inositol 3-phosphate + CDP-diacylglycerol <=> 1-Phosphatidyl-1D-myo-inositol 3-phosphate + CMP (R13328, EC 2.7.8.-). Catalysed by phosphatidylinositol phosphate synthase: pgsA (DSM43276_02617).
- myo-Inositol 4-phosphate => myo-Inositol. myo-Inositol 4-phosphate + H2O <=> myo-Inositol + Orthophosphate (R01186, EC 3.1.3.25). Catalysed by myo-inositol-1(or 4)-monophosphatase: impA, suhB.
- D-Glucose 6-phosphate <=> 1D-myo-Inositol 3-phosphate (R07324, EC 5.5.1.4). Catalysed by myo-inositol-1-phosphate synthase: ino1 (DSM43276_04638).
